Organism: Zancudomyces culisetae. Proteins placed by automatic annotation (unreviewed entries).

Member: cytochrome-c oxidase (EC 7.1.1.9). Genes: cox1 (Q3T4B3)
  4 Fe(II)-[cytochrome c] + O2 + 8 H(+)(in) = 4 Fe(III)-[cytochrome c] + 2 H2O + 4 H(+)(out) [RHEA:11436]
Other members. Genes: AX774_g7319 (A0A1R1PC65)

Pathway: oxidative phosphorylation (energy metabolism) in Zancudomyces culisetae.
